# Coenzyme metabolism > tetrapyrrol biosynthesis > 5-aminolevulinic acid formation > glutamyl-tRNA synthetase

Organism: Ostreococcus lucimarinus
Source: MapMan bin assignment (Mercator4 X4, Ensembl Plants 39)

Genes assigned to this bin (1):
- OSTLU_49888 (hypothetical protein)

Identifier: 7.12.1.1
Parent bin: Coenzyme metabolism > tetrapyrrol biosynthesis > 5-aminolevulinic acid formation
